MapMan bin: DNA damage response > photoreactivation > class II photolyase (PHR1)
Species: Saccharum spontaneum
Database: MapMan bin assignment (PLAZA 5.0)
Identifier: 14.9.2
Parent bin: DNA damage response > photoreactivation

Genes assigned to this bin (5):
Sspon.04G0000060-1A, Sspon.04G0000060-1P, Sspon.04G0000060-2B, Sspon.04G0000060-3D, Sspon.07G0034030-1C
